(R,R)-butane-2,3-diol biosynthesis in Alternaria burnsii

Class: Polyol metabolism. Proteins placed by automatic annotation (unreviewed entries).

Sub-pathway: (R,R)-butane-2,3-diol from pyruvate
Step 2 of 3: acetolactate decarboxylase (EC 4.1.1.5). Genes: GT037_002217 (A0A8H7EIX2)
  (2S)-2-acetolactate + H(+) = (R)-acetoin + CO2 [RHEA:21580]
